# Sulfur relay system - Desulfosarcina variabilis
KEGG pathway dvr04122
Organism: Desulfosarcina variabilis (Prokaryotes > Bacteria > Thermodesulfobacteriota > Desulfosarcina)
Derived from the reference map by orthology, which does not show that the pathway is active here.
Only part of this genome's gene assignments is listed here.
Class: Genetic Information Processing > Folding, sorting and degradation

Genes
Dvar_00740: MoaC: molybdopterin biosynthesis protein C [K03637; EC 4.6.1.17]
